# Clade-specific metabolism > Brassicaceae > glucosinolate biosynthesis > methylthioalkylmalate isomerase heterodimer

Organism: Ananas comosus
Source: MapMan bin assignment (PLAZA 5.0)

Clade-specific metabolism > Brassicaceae > glucosinolate biosynthesis > methylthioalkylmalate isomerase heterodimer > large subunit (2):
- LOC109726530 (3-isopropylmalate dehydratase large subunit, chloroplastic-like)
- LOC109726699 (3-isopropylmalate dehydratase large subunit, chloroplastic-like)

Clade-specific metabolism > Brassicaceae > glucosinolate biosynthesis > methylthioalkylmalate isomerase heterodimer > small subunit (1):
- LOC109707740 (3-isopropylmalate dehydratase small subunit 3-like)

Identifier: 30.1.1.3
Parent bin: Clade-specific metabolism > Brassicaceae > glucosinolate biosynthesis
Child terms with annotated genes: Clade-specific metabolism > Brassicaceae > glucosinolate biosynthesis > methylthioalkylmalate isomerase heterodimer > large subunit (2); Clade-specific metabolism > Brassicaceae > glucosinolate biosynthesis > methylthioalkylmalate isomerase heterodimer > small subunit (1)
